Organism: Vigna unguiculata

Inferred computationally, by protein orthology, from the curated rice pathway; names of forms and residue numbers follow that pathway's proteins.

Steps (the source gives no order):

Step 1. PIN LIKES mediated auxin transport from endoplasmic reticulum to cytosol
Equation: IAA [endoplasmic reticulum lumen] -> IAA [cytosol]
Catalysed by: PILS homolog auxin transporter [endoplasmic reticulum membrane], auxin transmembrane transporter activity
Where:
  IAA = indole-3-acetic acid
  PILS homolog auxin transporter = any of Homologues of PILS1, Vigun02g035500.v1.2, Vigun05g082200.v1.2, Homologues of PILS7a
  Homologues of PILS1 = any of Vigun07g180200.v1.2, Vigun10g008000.v1.2, Vigun03g247200.v1.2, Vigun02g111000.v1.2, Vigun03g247300.v1.2, Vigun03g247100.v1.2, Vigun10g008200.v1.2, Vigun10g008100.v1.2
  Homologues of PILS7a = any of Vigun03g248600.v1.2, Vigun02g112300.v1.2

Step 2. IAA transport from vacuolar lumen to cytoplasm: WAT1 mediated
Equation: IAA [plant-type vacuole lumen] -> IAA [cytosol]
Catalysed by: Homologues of WAT1 homolog [plant-type vacuole membrane], auxin transmembrane transporter activity
Where:
  Homologues of WAT1 homolog = any of Vigun08g010900.v1.2, Vigun09g249800.v1.2

Members (14): Vigun02g035500.v1.2, Vigun02g111000.v1.2, Vigun02g112300.v1.2, Vigun03g247100.v1.2, Vigun03g247200.v1.2, Vigun03g247300.v1.2, Vigun03g248600.v1.2, Vigun05g082200.v1.2, Vigun07g180200.v1.2, Vigun08g010900.v1.2, Vigun09g249800.v1.2, Vigun10g008000.v1.2, Vigun10g008100.v1.2, Vigun10g008200.v1.2

Name of the pathway: Intracellular auxin transport
Plant Reactome R-VUN-8868949; GO: obsolete auxin homeostasis (GO:0010252)

Parent pathway: Auxin transport